AGORA2 Coprococcus eutactus ERR1022287: Pentose phosphate pathway
Organism: Coprococcus eutactus ERR1022287
8 reactions and 9 genes.

- ATP + alpha-D-Ribose 5-phosphate ⇌ AMP + H+ + 5-Phospho-alpha-D-ribose 1-diphosphate in the cytosol. Phosphoribosylpyrophosphate Synthetase (EC 2.7.6.1), encoded by ERR1022287.contigs.RAST.CDS.513.
- alpha-D-Ribose 5-phosphate ⇌ D-ribulose 5-phosphate(2-) in the cytosol. Ribose-5-Phosphate Isomerase (EC 5.3.1.6), encoded by ERR1022287.contigs.RAST.CDS.2800.
- D-ribulose 5-phosphate(2-) ⇌ D-xylulose 5-phosphate(2-) in the cytosol. Ribulose 5-Phosphate 3-Epimerase (EC 5.1.3.1), encoded by ERR1022287.contigs.RAST.CDS.1655.
- alpha-D-Ribose 5-phosphate + D-xylulose 5-phosphate(2-) ⇌ Glyceraldehyde 3-phosphate + Sedoheptulose 7-phosphate in the cytosol. Transketolase (EC 2.2.1.1), encoded by ERR1022287.contigs.RAST.CDS.835 or ERR1022287.contigs.RAST.CDS.834.
- Glyceraldehyde 3-phosphate + Sedoheptulose 7-phosphate ⇌ D-Erythrose 4-phosphate + D-Fructose 6-phosphate in the cytosol. Transaldolase (EC 2.2.1.2), no gene assigned.
- Sedoheptulose 1,7-bisphosphate ⇌ Dihydroxyacetone phosphate + D-Erythrose 4-phosphate in the cytosol. Sedoheptulose 1,7-bisphosphate D-glyceraldehyde-3-phosphate-lyase (EC 4.1.2.13), encoded by ERR1022287.contigs.RAST.CDS.2636.
- D-Erythrose 4-phosphate + D-xylulose 5-phosphate(2-) ⇌ D-Fructose 6-phosphate + Glyceraldehyde 3-phosphate in the cytosol. Transketolase (EC 2.2.1.1), encoded by ERR1022287.contigs.RAST.CDS.835 or ERR1022287.contigs.RAST.CDS.834.
- ATP + Sedoheptulose 7-phosphate → ADP + H+ + Sedoheptulose 1,7-bisphosphate in the cytosol. ATPSedoheptulose 7-phosphate 1-phosphotransferase (EC 2.7.1.11), encoded by ERR1022287.contigs.RAST.CDS.2791 or ERR1022287.contigs.RAST.CDS.679 or ERR1022287.contigs.RAST.CDS.2379.